Nucleotide Salvage Pathway in Sphingomonas haloaromaticamans P3
Subsystem of EMBL GEMs Sphingomonas haloaromaticamans P3, a genome-scale metabolic model of Sphingomonas haloaromaticamans P3. It holds 68 reactions and 52 genes.
The model file names no subsystems; reactions are grouped by the subsystem or pathway that their identifiers have in BiGG, VMH, KEGG or MetaCyc, so a group may be only a fragment of its pathway.

reaction | equation | compartment | EC | gene rule | PMID
ADK1: Adenylate kinase | AMP + ATP <=> 2 ADP | cytosol | 2.7.4.3 | WP_070934947.1 | -
ADK3: Adentylate kinase (GTP) | AMP + GTP <=> ADP + GDP | cytosol | 2.7.4.4 | WP_070934947.1 | -
ADNCYC: Adenylate cyclase | ATP => CAMP + Diphosphate | cytosol | 4.6.1.1 | - | -
PDE1: 3',5'-cyclic-nucleotide phosphodiesterase | CAMP + H2O => AMP + H+ | cytosol | 3.1.4.53 | WP_030089528.1 or WP_070934919.1 or WP_070935907.1 | -
ADNK1: Adenosine kinase | Adenosine + ATP => ADP + AMP + H+ | cytosol | 2.7.1.74 | WP_070931964.1 or WP_070934947.1 | -
ADPRDP: ADPribose diphosphatase | ADPribose + H2O => AMP + 2 H+ + Alpha-D-Ribose 5-phosphate | cytosol | 3.6.1.13 | WP_070932719.1 or WP_070934752.1 or WP_070934868.1 | -
AMPN: AMP nucleosidase | AMP + H2O => Adenine + Alpha-D-Ribose 5-phosphate | cytosol | 3.2.2.4 | WP_041864969.1 | -
ADD: Adenine deaminase | Adenine + H+ + H2O => Hypoxanthine + Ammonium | cytosol | 3.5.4.2 | WP_070935106.1 | -
HXAND: Hypoxanthine dehydrogenase | H2O + Hypoxanthine + NAD+ => H+ + NADH + Xanthine | cytosol | 1.17.1.4 | WP_015457212.1 or WP_070933446.1 or WP_070934133.1 or WP_070935021.1 | -
XAND: Xanthine dehydrogenase | H2O + NAD+ + Xanthine => H+ + NADH + Urate | cytosol | 1.17.1.4 | WP_015457212.1 or WP_070933446.1 or WP_070934133.1 or WP_070935021.1 | -
ADPT: Adenine phosphoribosyltransferase | Adenine + 5-Phospho-alpha-D-ribose 1-diphosphate => AMP + Diphosphate | cytosol | 2.4.2.8 | WP_070934048.1 | -
PUNP1: Purine-nucleoside phosphorylase (Adenosine) | Adenosine + Phosphate <=> Adenine + Alpha-D-Ribose 1-phosphate | cytosol | 2.4.2.1 | WP_070935128.1 | -
PYNP2r: Pyrimidine-nucleoside phosphorylase (uracil) | Phosphate + Uridine <=> Alpha-D-Ribose 1-phosphate + Uracil | cytosol | 2.4.2.3 | WP_070932367.1 | -
DURIPP: Deoxyuridine phosphorylase | Deoxyuridine + Phosphate <=> 2-Deoxy-D-ribose 1-phosphate + Uracil | cytosol | 2.4.2.4 | WP_070936269.1 | -
PUNP4: Purine-nucleoside phosphorylase (Deoxyguanosine) | Deoxyguanosine + Phosphate <=> 2-Deoxy-D-ribose 1-phosphate + Guanine | cytosol | 2.4.2.4 | - | -
TMDPP: Thymidine phosphorylase | Phosphate + Thymidine <=> 2-Deoxy-D-ribose 1-phosphate + Thymine | cytosol | 2.4.2.4 | WP_070936269.1 | -
GUAD: Guanine deaminase | Guanine + H+ + H2O => Ammonium + Xanthine | cytosol | 3.5.4.3 | WP_070934535.1 | -
GUAPRT: Guanine phosphoribosyltransferase | Guanine + 5-Phospho-alpha-D-ribose 1-diphosphate => GMP + Diphosphate | cytosol | 2.4.2.8 | WP_070934048.1 | -
GK1: Guanylate kinase (GMP:ATP) | ATP + GMP <=> ADP + GDP | cytosol | 2.7.4.8 | WP_015459052.1 | -
PYROX: Pyrimidine oxygenase | H+ + NADH + O2 + Uracil => NAD+ + Ureidoacrylate peracid | cytosol | - | (WP_015458857.1 and WP_070935340.1) or (WP_070934830.1 and WP_070935340.1) | -
URACPAH: Peroxyureidoacrylate hydrolase | H2O + Ureidoacrylate peracid => Carbamate + H+ + Peroxyaminoacrylate | cytosol | 3.5.1.110 | WP_070935754.1 | -
CBMD: Carbamate deaminase | Carbamate + 2 H+ => CO2 + Ammonium | cytosol | 4.2.1.104 | none (spontaneous) | -
POAACR: Peroxyaminoacrylate reductase | NADH + Peroxyaminoacrylate => 3-Aminoacrylate + H2O + NAD+ | cytosol | - | - | -
3AMACHYD: 3-aminoacrylate hydrolase | 3-Aminoacrylate + H+ + H2O => Malonate semialdehyde + Ammonium | cytosol | 3.5.1.- | - | -
ATPHs: ATP amine hydrolysis (spontaneous) | ATP + H+ + H2O => ITP + Ammonium | cytosol | 3.5.4.18 | none (spontaneous) | -
ADK4: Adentylate kinase (ITP) | AMP + ITP <=> ADP + IDP | cytosol | - | WP_070934947.1 | -
NTPP9: Nucleoside triphosphate pyrophosphorylase (itp) | H2O + ITP => H+ + IMP + Diphosphate | cytosol | 3.6.1.8 | WP_070934163.1 | -
CSND: Cytosine deaminase | Cytosine + H+ + H2O => Ammonium + Uracil | cytosol | 3.5.4.1 | WP_070932358.1 or WP_070934471.1 or WP_070936243.1 | -
CYTK1: Cytidylate kinase (CMP) | ATP + CMP <=> ADP + CDP | cytosol | 2.7.4.25 | WP_015457598.1 or WP_070933126.1 | -
RNDR3: Ribonucleoside-diphosphate reductase (CDP) | CDP + Reduced thioredoxin => DCDP + H2O + Oxidized thioredoxin | cytosol | 1.17.4.1 | WP_015457642.1 or WP_070934737.1 | -
CYTK2: Cytidylate kinase (dCMP) | ATP + DCMP <=> ADP + DCDP | cytosol | 2.7.4.25 | WP_015457598.1 or WP_070933126.1 | -
NDPK7: Nucleoside-diphosphate kinase (ATP:dCDP) | ATP + DCDP <=> ADP + DCTP | cytosol | 2.7.4.6 | - | -
DCTPD: DCTP deaminase | DCTP + H+ + H2O => DUTP + Ammonium | cytosol | 3.5.4.13 | WP_015457358.1 | -
DUTPDP: DUTP diphosphatase | DUTP + H2O => DUMP + H+ + Diphosphate | cytosol | 3.6.1.23 | WP_015459746.1 | -
TMDS: Thymidylate synthase | DUMP + 5,10-Methylenetetrahydrofolate => 7,8-Dihydrofolate + DTMP | cytosol | 2.1.1.45 | WP_070934395.1 or WP_070935257.1 | -
DTMPK: DTMP kinase | ATP + DTMP <=> ADP + DTDP | cytosol | 2.7.4.9 | WP_070933889.1 | -
NDPK4: Nucleoside-diphosphate kinase (ATP:dTDP) | ATP + DTDP <=> ADP + DTTP | cytosol | 2.7.4.6 | - | -
NTPP7: Nucleoside triphosphate pyrophosphorylase (dttp) | DTTP + H2O => DTMP + H+ + Diphosphate | cytosol | 3.6.1.19 | WP_070933954.1 | -
URIDK2r: Uridylate kinase (dUMP) | ATP + DUMP <=> ADP + DUDP | cytosol | 2.7.4.9 | - | -
NTPP3: Nucleoside triphosphate pyrophosphorylase (dctp) | DCTP + H2O => DCMP + H+ + Diphosphate | cytosol | 3.6.1.65 | WP_070932719.1 or WP_070933954.1 | -
DCYTD: Deoxycytidine deaminase | Deoxycytidine + H+ + H2O => Deoxyuridine + Ammonium | cytosol | 3.5.4.5 | WP_070935892.1 | -
DURIK1: Deoxyuridine kinase (ATP:Deoxyuridine) | ATP + Deoxyuridine => ADP + DUMP + H+ | cytosol | 2.7.1.21 | WP_070934875.1 | -
DGUNC: Diguanylate cyclase | 2 GTP => 2 Diphosphate + Cyclic diguanosine monophosphate | cytosol | - | WP_015459041.1 or WP_015459718.1 or WP_070931959.1 or WP_070933952.1 or WP_070933963.1 or WP_070934376.1 or WP_070934733.1 or WP_070934919.1 or WP_070935423.1 | -
GTPHs: GTP amine hydrolysis (spontaneous) | GTP + H+ + H2O => Ammonium + XTP | cytosol | - | none (spontaneous) | -
NTPP11: Nucleoside triphosphate pyrophosphorylase (xtp) | H2O + XTP => H+ + Diphosphate + Xanthosine 5'-phosphate | cytosol | 3.6.1.66 | WP_070934163.1 | -
LDGUNPD: Linear diguanylate phosphodiesterase | H2O + 5-Phosphoguanylyl(3->5)guanosine => 2 GMP + H+ | cytosol | - | - | -
NDPK2: Nucleoside-diphosphate kinase (ATP:UDP) | ATP + UDP <=> ADP + UTP | cytosol | 2.7.4.6 | - | -
NTPP8: Nucleoside triphosphate pyrophosphorylase (utp) | H2O + UTP => H+ + Diphosphate + UMP | cytosol | 3.6.1.8 | WP_070933954.1 | -
NTD2: 5'-nucleotidase (UMP) | H2O + UMP => Phosphate + Uridine | cytosol | 3.1.3.5 | WP_015458481.1 | -
UMPK: UMP kinase | ATP + UMP <=> ADP + UDP | cytosol | 2.7.4.4 | WP_015457598.1 or WP_070933126.1 | -
NNATr: Nicotinate-nucleotide adenylyltransferase | ATP + H+ + Nicotinate D-ribonucleotide <=> Deamino-NAD+ + Diphosphate | cytosol | 2.7.7.18 | WP_070934345.1 | -
NTD4: 5'-nucleotidase (CMP) | CMP + H2O => Cytidine + Phosphate | cytosol | 3.1.3.91 | WP_015458481.1 | -
CYTD: Cytidine deaminase | Cytidine + H+ + H2O => Ammonium + Uridine | cytosol | 3.5.4.5 | WP_070935892.1 | -
NTPP2: Nucleoside triphosphate pyrophosphorylase (gtp) | GTP + H2O => GMP + H+ + Diphosphate | cytosol | 3.6.1.8 | WP_070932719.1 or WP_070933954.1 | -
NTPP4: Nucleoside triphosphate pyrophosphorylase (ctp) | CTP + H2O => CMP + H+ + Diphosphate | cytosol | 3.6.1.8 | WP_070932719.1 or WP_070933954.1 | -
NTPP5: Nucleoside triphosphate pyrophosphorylase (datp) | DATP + H2O => DAMP + H+ + Diphosphate | cytosol | 3.6.1.19 | WP_070933954.1 | -
DADK: Deoxyadenylate kinase | ATP + DAMP <=> ADP + DADP | cytosol | 2.7.4.3 | WP_070933035.1 or WP_070934947.1 | -
NTPP6: Nucleoside triphosphate pyrophosphorylase (atp) | ATP + H2O => AMP + H+ + Diphosphate | cytosol | 3.6.1.8 | WP_070933954.1 | -
RNDR1: Ribonucleoside-diphosphate reductase (ADP) | ADP + Reduced thioredoxin => DADP + H2O + Oxidized thioredoxin | cytosol | 1.17.4.1 | WP_015457642.1 or WP_070934737.1 | -
RNDR2: Ribonucleoside-diphosphate reductase (GDP) | GDP + Reduced thioredoxin => DGDP + H2O + Oxidized thioredoxin | cytosol | 1.17.4.1 | WP_015457642.1 or WP_070934737.1 | -
DGK1: Deoxyguanylate kinase (dGMP:ATP) | ATP + DGMP <=> ADP + DGDP | cytosol | 2.7.4.8 | WP_015459052.1 | -
NDPK5: Nucleoside-diphosphate kinase (ATP:dGDP) | ATP + DGDP <=> ADP + DGTP | cytosol | 2.7.4.6 | - | -
NTPP1: Nucleoside triphosphate pyrophosphorylase (dgtp) | DGTP + H2O => DGMP + H+ + Diphosphate | cytosol | 3.6.1.19 | WP_070932719.1 or WP_070933954.1 | -
NTPTP1: Nucleoside triphosphate tripolyhydrolase | DGTP + H2O => Deoxyguanosine + Inorganic triphosphate | cytosol | 3.1.5.1 | WP_070935992.1 | -
RNDR4: Ribonucleoside-diphosphate reductase (UDP) | Reduced thioredoxin + UDP => DUDP + H2O + Oxidized thioredoxin | cytosol | 1.17.4.1 | WP_015457642.1 or WP_070934737.1 | -
RNTR3c: Ribonucleoside-triphosphate reductase (CTP) (flavodoxin) | CTP + Flavodoxin (reduced) - obsolete => DCTP + H2O + Flavodoxin (oxidized) - obsolete | cytosol | - | - | -
RNTR3c2: Ribonucleoside-triphosphate reductase (CTP) (flavodoxin) | CTP + 2 Flavodoxin reduced + 2 H+ => DCTP + 2 Flavodoxin semi oxidized + H2O | cytosol | - | - | -
TMDK1: Thymidine kinase (ATP:thymidine) | ATP + Thymidine => ADP + DTMP + H+ | cytosol | 2.7.1.21 | WP_070934875.1 | -